# Chromatin organisation > nucleosome remodeling > SWI/SNF chromatin remodeling complexes > plant-specific components > component LUH

Organism: Coffea canephora
Source: MapMan bin assignment (PLAZA 5.0)

Genes assigned to this bin (3):
- Cc01_g17100
- Cc06_g09190
- Cc11_g01340

Identifier: 12.4.1.3.4
Parent bin: Chromatin organisation > nucleosome remodeling > SWI/SNF chromatin remodeling complexes > plant-specific components
